# Vesicle trafficking > Golgi-ER retrograde trafficking > vesicle tethering > COG tethering complex > component COG3

Organism: Fragaria vesca
Source: MapMan bin assignment (PLAZA 5.0)

Genes assigned to this bin (1):
- FvH4_1g09540

Identifier: 22.2.3.1.3
Parent bin: Vesicle trafficking > Golgi-ER retrograde trafficking > vesicle tethering > COG tethering complex
